Pantothenate and CoA biosynthesis - Condylostylus longicornis
KEGG pathway clon00770
Organism: Condylostylus longicornis (Eukaryotes > Animals > Insects > Diptera)
The steps and any description are KEGG's general ones. This genome's genes are matched to them by orthology.
Class: Metabolism > Metabolism of cofactors and vitamins

[Coenzyme A biosynthesis, pantothenate => CoA (module M00120, complete in this genome)]
Step 1: Pantothenate => D-4'-Phosphopantothenate. ATP + Pantothenate <=> ADP + D-4'-Phosphopantothenate (R03018, EC 2.7.1.33). Catalysed by type II pantothenate kinase: fbl (129610222), 129616160.
Step 2: D-4'-Phosphopantothenate => (R)-4'-Phosphopantothenoyl-L-cysteine. ATP + D-4'-Phosphopantothenate + L-Cysteine <=> AMP + Diphosphate + (R)-4'-Phosphopantothenoyl-L-cysteine (R04230, EC 6.3.2.51). Catalysed by phosphopantothenate---cysteine ligase (ATP): Ppcs (129611767).
Step 3: (R)-4'-Phosphopantothenoyl-L-cysteine => Pantetheine 4'-phosphate. (R)-4'-Phosphopantothenoyl-L-cysteine <=> Pantetheine 4'-phosphate + CO2 (R03269, EC 4.1.1.36). Catalysed by phosphopantothenoylcysteine decarboxylase: Ppcdc (129606195).
Step 4: Pantetheine 4'-phosphate <=> Dephospho-CoA. ATP + Pantetheine 4'-phosphate <=> Diphosphate + Dephospho-CoA (R03035, EC 2.7.7.3). Catalysed by phosphopantetheine adenylyltransferase / dephospho-CoA kinase: Ppat-Dpck (129612802).
Step 5: Dephospho-CoA => CoA. ATP + Dephospho-CoA <=> ADP + CoA (R00130, EC 2.7.1.24). Catalysed by phosphopantetheine adenylyltransferase / dephospho-CoA kinase: Ppat-Dpck.

[Pyrimidine degradation, uracil => beta-alanine, thymine => 3-aminoisobutanoate (module M00046, complete in this genome)]
Step 1: Uracil <=> 5,6-Dihydrouracil. 5,6-Dihydrouracil + NADP+ <=> Uracil + NADPH + H+ (R00978, EC 1.3.1.2). Catalysed by dihydropyrimidine dehydrogenase (NADP+): su(r) (129610791).
Step 2: 5,6-Dihydrouracil => 3-Ureidopropionate. 5,6-Dihydrouracil + H2O <=> 3-Ureidopropionate (R02269, EC 3.5.2.2). Catalysed by dihydropyrimidinase: CRMP (129607848).
Step 3: 3-Ureidopropionate => beta-Alanine. 3-Ureidopropionate + H2O <=> beta-Alanine + CO2 + Ammonia (R00905, EC 3.5.1.6). Catalysed by beta-ureidopropionase: 129616061, 129616062.
Step 4: New starting compound: Thymine => (R)-5,6-Dihydrothymine. (R)-5,6-Dihydrothymine + NADP+ <=> Thymine + NADPH + H+ (R01415, EC 1.3.1.2). Catalysed by dihydropyrimidine dehydrogenase (NADP+): su(r).
Step 5: (R)-5,6-Dihydrothymine => (R)-3-Ureidoisobutyrate. (R)-5,6-Dihydrothymine + H2O <=> (R)-3-Ureidoisobutyrate (R03055, EC 3.5.2.2). Catalysed by dihydropyrimidinase: CRMP.
Step 6: (R)-3-Ureidoisobutyrate => (R)-3-Amino-2-methylpropanoate. (R)-3-Ureidoisobutyrate + H2O <=> (R)-3-Amino-2-methylpropanoate + CO2 + Ammonia (R04666, EC 3.5.1.6). Catalysed by beta-ureidopropionase: 129616061, 129616062.

[Further reactions]
L-Valine <=> 3-Methyl-2-oxobutanoic acid. L-Valine + 2-Oxoglutarate <=> 3-Methyl-2-oxobutanoic acid + L-Glutamate (R01214, EC 2.6.1.42). Catalysed by branched-chain amino acid aminotransferase: Bcat (129618708).
L-Aspartate => beta-Alanine. L-Aspartate <=> beta-Alanine + CO2 (R00489, EC 4.1.1.11). Catalysed by sulfinoalanine decarboxylase / aspartate 1-decarboxylase: 129618884, black (129606056).
3-Aminopropanal => beta-Alanine. 3-Aminopropanal + NAD+ + H2O <=> beta-Alanine + NADH + H+ (R00904, EC 1.2.1.3). Catalysed by aldehyde dehydrogenase (NAD+): Aldh (129609008), 129612227.
CoA + Apo-[acyl-carrier protein] => Acyl-carrier protein + Adenosine 3',5'-bisphosphate. CoA + Apo-[acyl-carrier protein] <=> Adenosine 3',5'-bisphosphate + Acyl-carrier protein (R01625, EC 2.7.8.-). Catalysed by 4'-phosphopantetheinyl transferase: 129609001.
Pantetheine => Pantetheine 4'-phosphate. ATP + Pantetheine <=> ADP + Pantetheine 4'-phosphate (R02971, EC 2.7.1.33). Catalysed by type II pantothenate kinase: fbl, 129616160.
N-((R)-Pantothenoyl)-L-cysteine => (R)-4'-Phosphopantothenoyl-L-cysteine. ATP + N-((R)-Pantothenoyl)-L-cysteine <=> ADP + (R)-4'-Phosphopantothenoyl-L-cysteine (R04391, EC 2.7.1.33). Catalysed by type II pantothenate kinase: fbl, 129616160.

[Modules complete in this genome]
Pyrimidine degradation, uracil => beta-alanine, thymine => 3-aminoisobutanoate (M00046)
Coenzyme A biosynthesis, pantothenate => CoA (M00120)
